Circadian rhythm - fly - Lutzomyia longipalpis
KEGG pathway lll04711
Organism: Lutzomyia longipalpis (Eukaryotes > Animals > Insects > Diptera)
The steps and any description are KEGG's general ones. This genome's genes are matched to them by orthology.
Only part of this genome's gene assignments is listed here.
Class: Organismal Systems > Environmental adaptation

Circadian rhythm is an internal biological clock, which enables to sustain an approximately 24-hour rhythm in the absence of environmental cues. In the fruit fly Drosophila melanogaster, seven genes that contribute to the central clock function are known: period (per), timeless (tim), Clock (Clk), cycle (cyc), vrille (vri), double-time (dbt), and shaggy (sgg). The core of the circadian clock consists of molecular feedback loops where per and tim gene products (PER and TIM proteins) eventually turn off their own transcription. The CLK/CYC heterodimer activates transcription of per and tim genes, while the PER and TIM repressor proteins accumulate in the cytoplasm. After nuclear entry of PER and TIM, transcription is inhibited by direct binding of the PER/TIM heterodimer to the CLK/CYC heterodimer. This shutoff lasts until the PER and TIM proteins are degraded allowing a new round of transcription to occur.

## Interactions and regulation (reference wiring, genes placed by orthology)
- The complex of dco + Bdbt phosphorylates per.
- per activates the complex of tim + dco + per.
- The complex of tim + dco + per changes state to the complex of dco + per + tim.
- The complex of dco + per + tim changes state to the complex of dco + per.
- The complex of dco + per inhibits the complex of 129791829 [ARNTL] + Clk.
- The complex of 129791829 [ARNTL] + Clk induces expression of per, cwo, vri, Pdp1 and tim.
- Pdp1 induces expression of Clk and 129791829 [ARNTL].
- vri represses expression of Clk and 129791829 [ARNTL].
- tim activates the complex of tim + dco + per.
- Lsm12a indirectly activates per.
- sgg phosphorylates tim.

## Genes
- Clk (129793022): circadian locomoter output cycles kaput protein [K02223; EC 2.3.1.48]
- 129791829: aryl hydrocarbon receptor nuclear translocator-like protein 1 [K02296]
- per (129793170): period circadian protein 2 [K02633]
- sgg (129796371): glycogen synthase kinase 3 beta [K03083; EC 2.7.11.26]
- dco (129787683): casein kinase 1, epsilon [K08960; EC 2.7.11.1]
- Pdp1 (129793035): hepatic leukemia factor [K09057]
- tim (129788660): timeless [K12074]
- vri (129793757): vrille [K12114]
- Lsm12a (129788893): protein LSM12 [K23643]
- cwo (129786261): transcription factor CWO [K27237]
- Bdbt (129788013): bride of doubletime [K27238]
